Organism: Durio zibethinus
Source: MapMan bin assignment (PLAZA 5.0)

Genes assigned to this bin (3):
- Duzib052G0576
- Duzib248G0301
- Duzib132G0849

MapMan bin: Lipid metabolism > sphingolipid biosynthesis > sphingoid long-chain base kinase
Identifier: 5.4.8
Parent bin: Lipid metabolism > sphingolipid biosynthesis
